Protein homeostasis > protein quality control > smallHsp holdase chaperone activities > class-C-II protein
Medicago truncatula, MapMan bin assignment (PLAZA 5.0)

Identifier: 19.1.8.2
Parent bin: Protein homeostasis > protein quality control > smallHsp holdase chaperone activities

Genes assigned to this bin (3):
- Medtr3g104780
- Medtr1g015165
- Medtr6g033150
